One subsystem of Gut microbiome atlas model msp_0290, a genome-scale metabolic model of Anaeromassilibacillus sp. Marseille-P3876 (metagenomic species pangenome msp_0290): 10 reactions.
The model file names no subsystems; reactions are grouped by the subsystem or pathway that their identifiers have in BiGG, VMH, KEGG or MetaCyc, so a group may be only a fragment of its pathway.

1. sn-Glycerol-3-phosphate:NAD+ 2-oxidoreductase, EC 1.1.1.8, 1.1.1.94, 1.1.1.261
   NADH + H+ + Glycerone-phosphate -> NAD + Glycerol-3-phosphate  (cytosol)

2. CDPdiacylglycerol:sn-glycerol-3-phosphate 3-phosphatidyltransferase, EC 2.7.8.5
   Glycerol-3-phosphate + CDP-diacylglycerol -> CMP + Phosphatidylglycerophosphate  (cytosol)

3. sn-Glycero-3-phosphocholine glycerophosphohydrolase, EC 3.1.4.2, 3.1.4.46
   H2O + Glycerophosphocholine -> Glycerol-3-phosphate + Choline  (cytosol)

4. sn-Glycero-3-phosphoethanolamine glycerophosphohydrolase, EC 3.1.4.2, 3.1.4.46
   H2O + Glycerophosphoethanolamine -> Glycerol-3-phosphate + Aminoethanol  (cytosol)

5. CTP:phosphatidate cytidyltransferase, EC 2.7.7.41
   CTP + 1,2-diacyl-sn-glycerol 3-phosphate <-> PPi + CDP-diacylglycerol  (cytosol)

6. rxn06081, EC 2.7.8.-
   CDP-diacylglycerol + Phosphatidylglycerol -> CMP + Cardiolipin  (cytosol)

7. rxn06233, EC 1.1.1.101
   NADPH + H+ + Acylglycerone phosphate -> NADP + 1-Acyl-sn-glycerol 3-phosphate  (cytosol)

8. S-Adenosyl-L-methionine:phosphatidyl-N-methylethanolamine, EC 2.1.1.71
   S-Adenosyl-homocysteine + H+ + Lecithin -> S-Adenosyl-L-methionine + Phosphatidyl-N-dimethylethanolamine  (cytosol)

9. S-Adenosyl-L-methionine:phosphatidylethanolamine N-methyltransferase, EC 2.1.1.17
   S-Adenosyl-L-methionine + Phosphatidylethanolamine -> S-Adenosyl-homocysteine + H+ + Phosphatidyl-N-methylethanolamine  (cytosol)

10. S-Adenosyl-L-methionine:phosphatidyl-N-methylethanolamine, EC 2.1.1.71
   S-Adenosyl-L-methionine + Phosphatidyl-N-methylethanolamine <-> S-Adenosyl-homocysteine + Phosphatidyl-N-dimethylethanolamine  (cytosol)

Subsystem: Glycerophospholipid metabolism